# Biosynthesis of various plant secondary metabolites - Haploplasma axanthum
KEGG pathway aaxa00999
Organism: Haploplasma axanthum (Prokaryotes > Bacteria > Mycoplasmatota > Haploplasma)
Genes are placed on KEGG's reference pathway by orthology. The organism may not use every step.
Class: Metabolism > Biosynthesis of other secondary metabolites

## Reactions
* L-Methionine => S-Adenosyl-L-methionine. Orthophosphate + Diphosphate + S-Adenosyl-L-methionine <=> ATP + L-Methionine + H2O (R00177, EC 2.5.1.6). Catalysed by S-adenosylmethionine synthetase: metK_1 (NCTC10138_00883), metK_2 (NCTC10138_01343).
* cis-beta-D-Glucosyl-2-hydroxycinnamate => cis-2-Hydroxycinnamate. cis-beta-D-Glucosyl-2-hydroxycinnamate + H2O <=> cis-2-Hydroxycinnamate + D-Glucose (R04998, EC 3.2.1.21). Catalysed by beta-glucosidase: bglB_5 (NCTC10138_01512), bglB_1 (NCTC10138_00202), bglB_2 (NCTC10138_00589), bglB_3 (NCTC10138_00591), bglB_4 (NCTC10138_00594), bglX (NCTC10138_01603).
